A KEGG organism pathway
Organism: Candidatus Endomicrobiellum trichonymphae Rs-D17 genomovar Ri2008 (Prokaryotes > Bacteria > Elusimicrobiota > Endomicrobiellum)
Genes are placed on KEGG's reference pathway by orthology. The organism may not use every step.
Only part of this genome's gene assignments is listed here.

Reaction sequence 1 (genes listed for only part of it):
Step 1: GTP => Formamidopyrimidine nucleoside triphosphate. GTP + H2O <=> Formamidopyrimidine nucleoside triphosphate (R00428, EC 3.5.4.16). Catalysed by GTP cyclohydrolase IA: TGRD_206, TGRD_207.
Step 2: Formamidopyrimidine nucleoside triphosphate => 2,5-Diaminopyrimidine nucleoside triphosphate. Formamidopyrimidine nucleoside triphosphate + H2O <=> 2,5-Diaminopyrimidine nucleoside triphosphate + Formate (R05046, EC 3.5.4.16). Catalysed by GTP cyclohydrolase IA: TGRD_206, TGRD_207.
Step 3: 2,5-Diaminopyrimidine nucleoside triphosphate <=> 2,5-Diamino-6-(5'-triphosphoryl-3',4'-trihydroxy-2'-oxopentyl)-amino-4-oxopyrimidine (R05048, EC 3.5.4.16). Catalysed by GTP cyclohydrolase IA: TGRD_206, TGRD_207.
Step 4: 2,5-Diamino-6-(5'-triphosphoryl-3',4'-trihydroxy-2'-oxopentyl)-amino-4-oxopyrimidine => 7,8-Dihydroneopterin 3'-triphosphate. 7,8-Dihydroneopterin 3'-triphosphate + H2O <=> 2,5-Diamino-6-(5'-triphosphoryl-3',4'-trihydroxy-2'-oxopentyl)-amino-4-oxopyrimidine (R04639, EC 3.5.4.16). Catalysed by GTP cyclohydrolase IA: TGRD_206, TGRD_207.
Step 5: 7,8-Dihydroneopterin 3'-triphosphate => 6-Pyruvoyltetrahydropterin. 7,8-Dihydroneopterin 3'-triphosphate <=> 6-Pyruvoyltetrahydropterin + Triphosphate (R04286, EC 4.2.3.12). Catalysed by 6-pyruvoyltetrahydropterin/6-carboxytetrahydropterin synthase: TGRD_668, TGRD_679.
Step 6: 6-Pyruvoyltetrahydropterin => Tetrahydrobiopterin. Reaction R08208.

Further reactions:
  6-(Hydroxymethyl)-7,8-dihydropterin => 6-Hydroxymethyl-7,8-dihydropterin diphosphate. ATP + 6-(Hydroxymethyl)-7,8-dihydropterin <=> AMP + 6-Hydroxymethyl-7,8-dihydropterin diphosphate (R03503, EC 2.7.6.3). Catalysed by 2-amino-4-hydroxy-6-hydroxymethyldihydropteridine diphosphokinase: TGRD_196.
  6-(Hydroxymethyl)-7,8-dihydropterin => Dihydropteroate. 6-(Hydroxymethyl)-7,8-dihydropterin + 4-Aminobenzoate <=> Dihydropteroate + H2O (R03066, EC 2.5.1.15). Catalysed by dihydropteroate synthase: TGRD_208.
  6-Hydroxymethyl-7,8-dihydropterin diphosphate => Dihydropteroate. 6-Hydroxymethyl-7,8-dihydropterin diphosphate + 4-Aminobenzoate <=> Diphosphate + Dihydropteroate (R03067, EC 2.5.1.15). Catalysed by dihydropteroate synthase: TGRD_208.
  Dihydropteroate => Dihydrofolate. ATP + Dihydropteroate + L-Glutamate <=> ADP + Orthophosphate + Dihydrofolate (R02237, EC 6.3.2.12, 6.3.2.17). Catalysed by dihydrofolate synthase / folylpolyglutamate synthase: TGRD_485, TGRD_491.
  GTP => 2,5-Diamino-6-(5-phospho-D-ribosylamino)pyrimidin-4(3H)-one. GTP + 4 H2O <=> Formate + 2,5-Diamino-6-(5-phospho-D-ribosylamino)pyrimidin-4(3H)-one + 2 Orthophosphate (R00425, EC 3.5.4.25). Catalysed by 3,4-dihydroxy 2-butanone 4-phosphate synthase / GTP cyclohydrolase II: TGRD_519, TGRD_529.
  7,8-Dihydroneopterin 3'-triphosphate => 6-Carboxy-5,6,7,8-tetrahydropterin. 7,8-Dihydroneopterin 3'-triphosphate + H2O <=> 6-Carboxy-5,6,7,8-tetrahydropterin + Acetaldehyde + Triphosphate (R09959, EC 4.1.2.50). Catalysed by 6-pyruvoyltetrahydropterin/6-carboxytetrahydropterin synthase: TGRD_668, TGRD_679.
  Tetrahydrofolate <=> THF-L-glutamate. ATP + Tetrahydrofolate + L-Glutamate <=> ADP + Orthophosphate + THF-L-glutamate (R00942, EC 6.3.2.17). Catalysed by dihydrofolate synthase / folylpolyglutamate synthase: TGRD_485, TGRD_491.
  THF-polyglutamate <=> THF-polyglutamate. ATP + THF-polyglutamate(n) + L-Glutamate <=> ADP + Orthophosphate + THF-polyglutamate(n+1) (R04241, EC 6.3.2.17). Catalysed by dihydrofolate synthase / folylpolyglutamate synthase: TGRD_485, TGRD_491.

Name of this pathway: Folate biosynthesis - Candidatus Endomicrobiellum trichonymphae Rs-D17 genomovar Ri2008
KEGG pathway rsd00790
Class: Metabolism > Metabolism of cofactors and vitamins
